L-phenylalanine biosynthesis in Rhizobium pisi

Class: Amino-acid biosynthesis. Proteins placed by automatic annotation (unreviewed entries).

Sub-pathway: phenylpyruvate from prephenate
Step 1 of 1: prephenate dehydratase (EC 4.2.1.51). Genes: FHS26_003925 (A0A3R9CEW5)
  prephenate + H(+) = 3-phenylpyruvate + CO2 + H2O [RHEA:21648]
